Organism: Hericium alpestre. Proteins placed by automatic annotation (unreviewed entries).

Sub-pathway: CTP from UDP
Step 2 of 2: CTP synthase (glutamine hydrolyzing) (EC 6.3.4.2). Genes: EWM64_g9293 (A0A4Y9ZMQ3)
  UTP + L-glutamine + ATP + H2O = CTP + L-glutamate + ADP + phosphate + 2 H(+) [RHEA:26426]

Pathway: CTP biosynthesis via de novo pathway (pyrimidine metabolism) in Hericium alpestre.
